# Folate transport and metabolism - Devosia ginsengisoli
KEGG pathway dea04981
Organism: Devosia ginsengisoli (Prokaryotes > Bacteria > Alphaproteobacteria > Devosia)
Projected from a reference pathway through KEGG orthologs, so not all of it need apply to this organism.
Class: Organismal Systems > Digestive system

Genes:
  FPZ08_11875: 5-formyltetrahydrofolate cyclo-ligase [K01934; EC 6.3.3.2]
  FPZ08_08940: dihydrofolate reductase [K00287; EC 1.5.1.3]
  FPZ08_03835: serine hydroxymethyltransferase [K00600; EC 2.1.2.1]
  FPZ08_08960: thymidylate synthase [K00560; EC 2.1.1.45]
  metH (FPZ08_05275): methionine synthase [K00548; EC 2.1.1.13]
